Pathway: RNA degradation - Culex pipiens pallens (northern house mosquito)
KEGG pathway cpii03018
Organism: Culex pipiens pallens (northern house mosquito) (Eukaryotes > Animals > Insects > Diptera)
Derived from the reference map by orthology, which does not show that the pathway is active here.
Class: Genetic Information Processing > Folding, sorting and degradation

The correct processing, quality control and turnover of cellular RNA molecules are critical to many aspects in the expression of genetic information. In eukaryotes, two major pathways of mRNA decay exist and both pathways are initiated by poly(A) shortening of the mRNA. In the 5' to 3' pathway, this is followed by decapping which then permits the 5' to 3' exonucleolytic degradation of transcripts. In the 3' to 5' pathway, the exosome, a large multisubunit complex, plays a key role. The exosome exists in archaeal cells, too. In bacteria, endoribonuclease E, a key enzyme involved in RNA decay and processing, organizes a protein complex called degradosome. RNase E or R interacts with the phosphate-dependent exoribonuclease polynucleotide phosphorylase, DEAD-box helicases, and additional factors in the RNA-degrading complex.

## Interactions and regulation (reference wiring, genes placed by orthology)
  PAN2 binds PAN3.
  pAbp group (pAbp, 120420455 [PABPC], 120420467 [PABPC], 120420468 [PABPC], 120420477 [PABPC]) binds Tob.
  pAbp group activates PAN3 by binding.
  pAbp group activates Pop2.

## Genes
  Dcps (120414888): m7GpppX diphosphatase [K12584; EC 3.6.1.59]
  120418091: exosome complex component CSL4-like [K07573]
  120419874: exosome complex component CSL4-like [K07573]
  Rrp4 (120423253): exosome complex component RRP4 [K03679]
  Rrp40 (120416263): exosome complex component RRP40 [K03681]
  120431657: exosome complex component RRP43-like [K12586]
  120422217: exosome complex component RRP43-like [K12586]
  Mtr3 (120430998): exosome complex component MTR3 [K12587]
  Rrp42 (120419937): exosome complex component RRP42 [K12589]
  Ski6 (120428242): exosome complex component RRP41 [K11600]
  Rrp46 (120422533): exosome complex component RRP46 [K12590]
  Rrp45 (120423851): uncharacterized protein LOC120423851 [K03678]
  Dis3 (120427402): exosome complex exonuclease RRP44 [K12585; EC 3.1.13.-]
  Rrp6 (120428992): exosome component 10 [K12591; EC 3.1.13.-]
  120413330: nuclear nucleic acid-binding protein C1D-like [K12592]
  Mpp6 (120416202): M-phase phosphoprotein 6 [K12593]
  120426818: terminal nucleotidyltransferase 4A-like [K03514; EC 2.7.7.19]
  Zcchc7 (120413392): uncharacterized protein LOC120413392 [K12597]
  Mtr4 (120420136): exosome RNA helicase MTR4 [K12598; EC 5.6.2.6]
  tst (120430807): helicase SKI2W [K12599; EC 5.6.2.6]
  120422370: tetratricopeptide repeat protein 37 [K12600]
  120428077: WD repeat-containing protein 61 [K12602]
  twin (120431729): CCR4-NOT transcription complex subunit 6-like [K12603; EC 3.1.13.4]
  Not1 (120423129): CCR4-NOT transcription complex subunit 1 isoform X1 [K12604]
  Rga (120412962): regulator of gene activity isoform X1 [K12605]
  120430855: CCR4-NOT transcription complex subunit 3-like isoform X1 [K12580]
  Cnot4 (120420360): putative mediator of RNA polymerase II transcription subunit 26 isoform X1 [K10643; EC 2.3.2.27]
  Pop2 (120429986): CCR4-NOT transcription complex subunit 7 [K12581]
  Rcd-1 (120415199): CCR4-NOT transcription complex subunit 9 [K12606]
  Not10 (120428397): CCR4-NOT transcription complex subunit 10 [K12607]
  Rhau (120432436): ATP-dependent DNA/RNA helicase DHX36 [K14442; EC 5.6.2.6]
  120427575: poly(A)-specific ribonuclease PARN-like isoform X1 [K01148; EC 3.1.13.4]
  Tob (120423458): protein BTG1 [K14443]
  pAbp (120428267): polyadenylate-binding protein [K13126]
  120420455: polyadenylate-binding protein-like [K13126]
  120420467: polyadenylate-binding protein-like [K13126]
  120420468: polyadenylate-binding protein-like [K13126]
  120420477: polyadenylate-binding protein-like [K13126]
  PAN2 (120423888): PAN2-PAN3 deadenylation complex catalytic subunit PAN2 [K12571; EC 3.1.13.4]
  PAN3 (120427232): PAN2-PAN3 deadenylation complex subunit PAN3 [K12572]
  DCP1 (120416316): mRNA-decapping enzyme 1B [K12611; EC 3.-.-.-]
  DCP2 (120420398): m7GpppN-mRNA hydrolase [K12613; EC 3.6.1.62]
  me31B (120415720): ATP-dependent RNA helicase me31b [K12614; EC 5.6.2.7]
  Edc3 (120413679): enhancer of mRNA-decapping protein 3 [K12615]
  Ge-1 (120421948): LOW QUALITY PROTEIN: enhancer of mRNA-decapping protein 4 homolog [K12616]
  120424555: protein PAT1 homolog 1-like [K12617]
  120426208: protein PAT1 homolog 1-like [K12617]
  pcm (120414807): 5'-3' exoribonuclease 1 isoform X1 [K12618; EC 3.1.13.-]
  Rat1 (120424033): 5'-3' exoribonuclease 2 homolog [K12619; EC 3.1.13.-]
  LSm1 (120413986): U6 snRNA-associated Sm-like protein LSm1 [K12620]
  120417451: U6 snRNA-associated Sm-like protein LSm2 [K12621]
  LSm3 (120427019): U6 snRNA-associated Sm-like protein LSm3 [K12622]
  120416605: uncharacterized protein LOC120416605 [K12623]
  120413497: U6 snRNA-associated Sm-like protein LSm5 [K12624]
  120429255: U6 snRNA-associated Sm-like protein LSm6 [K12625]
  LSm7 (120415493): U6 snRNA-associated Sm-like protein LSm7 [K12626]
  128093114: U6 snRNA-associated Sm-like protein LSm8 [K12627]
  120430334: LOW QUALITY PROTEIN: enolase-like [K01689; EC 4.2.1.11]
  Eno (120413089): enolase isoform X1 [K01689; EC 4.2.1.11]
  PNPase (120415411): polyribonucleotide nucleotidyltransferase 1, mitochondrial [K00962; EC 2.7.7.8]
  Pfk (120429768): ATP-dependent 6-phosphofructokinase isoform X1 [K00850; EC 2.7.1.11]
  Hsc70-5 (120421446): heat shock 70 kDa protein cognate 5 [K04043]
  120428214: heat shock protein 60A-like [K04077; EC 5.6.1.7]
